Organism: Daucus carota
Source: MapMan bin assignment (PLAZA 5.0)

Genes assigned to this bin (1):
- DCAR_015394

MapMan bin: Coenzyme metabolism > chlorophyll metabolism > chlorophyll biosynthesis > chlorophyll synthase (CHLG)
Identifier: 7.13.1.5
Parent bin: Coenzyme metabolism > chlorophyll metabolism > chlorophyll biosynthesis
